Paraburkholderia_fungorum_MAG_07_testmultiplegenomes (TheMEMOLab/SalmonMicrobialGenomeAtlas_SMGA): Tyrosine metabolism
Organism: Paraburkholderia fungorum
10 reactions and 20 genes.
The model file names no subsystems; reactions are grouped by the subsystem or pathway that their identifiers have in BiGG, VMH, KEGG or MetaCyc, so a group may be only a fragment of its pathway.

1. 4 fumarylacetoacetate fumarylhydrolase, EC 3.7.1.2
   H+ + Fumarate + Acetoacetate <=> H2O + 4 Fumarylacetoacetate  (cytosol)
   Genes: Paraburkholderia_fungorum_MAG_07__testmultiplegenomes.RAST.CDS.5369 or (Paraburkholderia_fungorum_MAG_07__testmultiplegenomes.RAST.CDS.1557 or Paraburkholderia_fungorum_MAG_07__testmultiplegenomes.RAST.CDS.1544 or Paraburkholderia_fungorum_MAG_07__testmultiplegenomes.RAST.CDS.1520 or Paraburkholderia_fungorum_MAG_07__testmultiplegenomes.RAST.CDS.5616 or Paraburkholderia_fungorum_MAG_07__testmultiplegenomes.RAST.CDS.5768 or Paraburkholderia_fungorum_MAG_07__testmultiplegenomes.RAST.CDS.8477 or Paraburkholderia_fungorum_MAG_07__testmultiplegenomes.RAST.CDS.8523 or Paraburkholderia_fungorum_MAG_07__testmultiplegenomes.RAST.CDS.8329 or Paraburkholderia_fungorum_MAG_07__testmultiplegenomes.RAST.CDS.5866 or Paraburkholderia_fungorum_MAG_07__testmultiplegenomes.RAST.CDS.2114)

2. R01647, EC 4.1.2.-
   2,4-Dihydroxyhept-2-enedioate => Pyruvate + Succinic semialdehyde  (cytosol)
   Genes: Paraburkholderia_fungorum_MAG_07__testmultiplegenomes.RAST.CDS.3606

3. Tyramine oxygen oxidoreductasedeaminatingflavin containing, EC 1.4.3.21, 1.4.3.4, 1.4.3.6
   H2O + O2 + Tyramine => Ammonium + Hydrogen peroxide + 4-Hydroxyphenylacetaldehyde  (cytosol)
   Genes: Paraburkholderia_fungorum_MAG_07__testmultiplegenomes.RAST.CDS.290

4. Homogentisate oxygen 1 2 oxidoreductase decyclizing, EC 1.13.11.5
   O2 + Homogentisate => H+ + 4 Maleylacetoacetate  (cytosol)
   Genes: Paraburkholderia_fungorum_MAG_07__testmultiplegenomes.RAST.CDS.5368

5. 3 4 Dihydroxyphenylacetate oxygen 2 3 oxidoreductase decyclizing, EC 1.13.11.15
   O2 + 3-4-Dihydroxyphenylacetate => H+ + 2-Hydroxy-5-carboxymethylmuconate-Semialdehyde  (cytosol)
   Genes: Paraburkholderia_fungorum_MAG_07__testmultiplegenomes.RAST.CDS.3609

6. 5 carboxymethyl 2 hydroxymuconic semialdehyde NAD plus oxidoreductase, EC 1.1.1.312, 1.2.1.45, 1.2.1.60
   H2O + NAD+ + 2-Hydroxy-5-carboxymethylmuconate-Semialdehyde => 2 H+ + NADH + 5cm2hmu  (cytosol)
   Genes: Paraburkholderia_fungorum_MAG_07__testmultiplegenomes.RAST.CDS.3610

7. 5 Carboxymethyl 2 hydroxymuconate delta2 delta4 2 oxo delta3 isomerase, EC 5.3.3.10
   5cm2hmu <=> 5c2o3ed  (cytosol)
   Genes: Paraburkholderia_fungorum_MAG_07__testmultiplegenomes.RAST.CDS.3608

8. 5 oxopent 3 ene 1 2 5 tricarboxylate carboxy lyase, EC 4.1.1.68
   H+ + 5c2o3ed => CO2 + 2-Hydroxyhepta-2-4-dienedioate  (cytosol)
   Genes: (Paraburkholderia_fungorum_MAG_07__testmultiplegenomes.RAST.CDS.3611 or Paraburkholderia_fungorum_MAG_07__testmultiplegenomes.RAST.CDS.3612) or (Paraburkholderia_fungorum_MAG_07__testmultiplegenomes.RAST.CDS.3612 or Paraburkholderia_fungorum_MAG_07__testmultiplegenomes.RAST.CDS.3611)

9. R04134, EC 5.3.2.M1, 5.3.3.-
   2-Hydroxyhepta-2-4-dienedioate => 2-Oxohept-3-ene-1,7-dioate  (cytosol)
   Genes: Paraburkholderia_fungorum_MAG_07__testmultiplegenomes.RAST.CDS.3611 or Paraburkholderia_fungorum_MAG_07__testmultiplegenomes.RAST.CDS.3612

10. R04132, EC 4.2.1.-
   2,4-Dihydroxyhept-2-enedioate => H2O + 2-Oxohept-3-ene-1,7-dioate  (cytosol)
   Genes: Paraburkholderia_fungorum_MAG_07__testmultiplegenomes.RAST.CDS.3607